Pathway: Quorum sensing - Lichenicola cladoniae
KEGG pathway lck02024
Organism: Lichenicola cladoniae (Prokaryotes > Bacteria > Alphaproteobacteria > Lichenicola)
The steps and any description are KEGG's general ones. This genome's genes are matched to them by orthology.
Class: Cellular Processes > Cellular community - prokaryotes

[Interactions and regulation (reference wiring, genes placed by orthology)]
HN018_21720 [ACSL] is linked to HN018_16195 [rpfC] via cis-11-Methyl-2-dodecenoic acid.
HN018_16200 [rpfF] is linked to HN018_16195 [rpfC] via cis-11-Methyl-2-dodecenoic acid.

[Genes]
hfq (HN018_10645): RNA chaperone Hfq [K03666]
trpE (HN018_09730): anthranilate synthase component I [K01657; EC 4.1.3.27]
HN018_09735: aminodeoxychorismate/anthranilate synthase component II [K01658; EC 4.1.3.27]
HN018_13540: 3-deoxy-7-phosphoheptulonate synthase class II [K01626; EC 2.5.1.54]
HN018_06315: PhzF family phenazine biosynthesis protein [K06998; EC 5.3.3.17]
HN018_08060: response regulator transcription factor [K07667]
HN018_17905: response regulator transcription factor [K07667]
HN018_27360: response regulator transcription factor [K07667]
HN018_02175: substrate-binding domain-containing protein [K10555]
HN018_02165: ABC transporter permease [K10556]
HN018_02170: ABC transporter permease [K10557]
HN018_02160: sugar ABC transporter ATP-binding protein [K10558]
HN018_00375: extracellular solute-binding protein [K02055]
HN018_03580: extracellular solute-binding protein [K02055]
HN018_00380: ABC transporter ATP-binding protein [K02052]
HN018_03575: ABC transporter ATP-binding protein [K02052]
HN018_01120: N-acyl homoserine lactonase family protein [K13075; EC 3.1.1.81]
HN018_16200: crotonase/enoyl-CoA hydratase family protein [K13816]
HN018_21720: long-chain fatty acid--CoA ligase [K01897; EC 6.2.1.3]
HN018_16195: response regulator [K10715; EC 2.7.13.3]
HN018_21275: transcriptional repressor [K09823]
HN018_27100: transcriptional repressor [K09823]
ribD (HN018_01910): bifunctional diaminohydroxyphosphoribosylaminopyrimidine deaminase/5-amino-6-(5-phosphoribosylamino)uracil reductase RibD [K11752; EC 3.5.4.26, 1.1.1.193]
HN018_05095: efflux transporter outer membrane subunit [K18139]
HN018_05415: efflux transporter outer membrane subunit [K18139]
HN018_06265: efflux transporter outer membrane subunit [K18139]
HN018_20330: efflux transporter outer membrane subunit [K18139]
HN018_01135: hypothetical protein [K02035]
HN018_01150: ABC transporter substrate-binding protein [K02035]
HN018_03405: peptide ABC transporter substrate-binding protein [K02035]
HN018_03520: hypothetical protein [K02035]
HN018_03975: peptide ABC transporter substrate-binding protein [K02035]
HN018_12020: peptide ABC transporter substrate-binding protein [K02035]
HN018_18920: ABC transporter substrate-binding protein [K02035]
HN018_22645: peptide ABC transporter substrate-binding protein [K02035]
HN018_01145: ABC transporter permease [K02033]
HN018_03410: ABC transporter permease [K02033]
HN018_03525: ABC transporter permease [K02033]
HN018_03970: ABC transporter permease [K02033]
HN018_12025: ABC transporter permease [K02033]
HN018_18930: ABC transporter permease [K02033]
HN018_22650: ABC transporter permease [K02033]
HN018_01140: ABC transporter permease [K02034]
HN018_03415: ABC transporter permease [K02034]
HN018_03530: ABC transporter permease [K02034]
HN018_03965: ABC transporter permease [K02034]
HN018_12030: ABC transporter permease [K02034]
HN018_18925: ABC transporter permease [K02034]
HN018_22655: ABC transporter permease [K02034]
HN018_01095: ABC transporter ATP-binding protein [K02031]
HN018_03420: ABC transporter ATP-binding protein [K02031]
HN018_03535: ABC transporter ATP-binding protein [K02031]
HN018_03940: ABC transporter ATP-binding protein [K02031]
HN018_12035: ABC transporter ATP-binding protein [K02031]
HN018_18935: ABC transporter ATP-binding protein [K02031]
HN018_22680: ABC transporter ATP-binding protein [K02031]
HN018_01100: ABC transporter ATP-binding protein [K02032]
HN018_03540: ABC transporter ATP-binding protein [K02032]
HN018_03935: ATP-binding cassette domain-containing protein [K02032]
HN018_18940: ATP-binding cassette domain-containing protein [K02032]
HN018_22685: ABC transporter ATP-binding protein [K02032]
yidC (HN018_09965): membrane protein insertase YidC [K03217]
secE (HN018_02805): preprotein translocase subunit SecE [K03073]
secG (HN018_09715): preprotein translocase subunit SecG [K03075]
secY (HN018_05305): preprotein translocase subunit SecY [K03076]
yajC (HN018_10210): preprotein translocase subunit YajC [K03210]
secA (HN018_08150): preprotein translocase subunit SecA [K03070; EC 7.4.2.8]
ftsY (HN018_15150): signal recognition particle-docking protein FtsY [K03110]
secB (HN018_01580): protein-export chaperone SecB [K03071]
secB (HN018_12325): protein-export chaperone SecB [K03071]
ffh (HN018_11525): signal recognition particle protein [K03106; EC 3.6.5.4]
HN018_07555: phospholipase C, phosphocholine-specific [K01114; EC 3.1.4.3]
HN018_15680: phospholipase C, phosphocholine-specific [K01114; EC 3.1.4.3]
